One subsystem of AGORA2 Clostridium butyricum DKU 01, a genome-scale metabolic model of Clostridium butyricum DKU 01, version 2.01: 17 reactions and 25 genes.

1. ATP phosphoribosyltransferase, EC 2.4.2.17
   ATP + 5-Phospho-alpha-D-ribose 1-diphosphate => Diphosphate + 1-(5-Phosphoribosyl)-ATP  (cytosol)
   Genes: 1306409.3.634_2.peg or 1306409.3.635_1.peg
   MetaNetX MNXR68424

2. phosphoribosyl-ATP pyrophosphatase, EC 3.6.1.31
   Water + 1-(5-Phosphoribosyl)-ATP => proton + Diphosphate + 1-(5-Phosphoribosyl)-AMP  (cytosol)
   Genes: 1306409.3.643_4.peg
   MetaNetX MNXR4426

3. phosphoribosyl-AMP cyclohydrolase, EC 3.5.4.19
   Water + 1-(5-Phosphoribosyl)-AMP => 1-(5-Phosphoribosyl)-5-[(5-phosphoribosylamino)methylideneamino]imidazole-4-carboxamide  (cytosol)
   Genes: 1306409.3.642_5.peg
   MetaNetX MNXR4424

4. 1-(5-phosphoribosyl)-5-[(5-phosphoribosylamino)methylideneamino)imidazole-4-carboxamide isomerase, EC 5.3.1.16
   1-(5-Phosphoribosyl)-5-[(5-phosphoribosylamino)methylideneamino]imidazole-4-carboxamide <=> 5-[(5-phospho-1-deoxyribulos-1-ylamino)methylideneamino]-1-(5-phosphoribosyl)imidazole-4-carboxamide  (cytosol)
   Genes: 1306409.3.640_6.peg
   MetaNetX MNXR4439

5. Imidazole-glycerol-3-phosphate synthase, EC 2.4.2.-
   L-glutamine + 5-[(5-phospho-1-deoxyribulos-1-ylamino)methylideneamino]-1-(5-phosphoribosyl)imidazole-4-carboxamide => 5-Amino-1-(5-Phospho-D-ribosyl)imidazole-4-carboxamide + D-erythro-1-(Imidazol-4-yl)glycerol 3-phosphate + L-glutamate + proton  (cytosol)
   Genes: 1306409.3.639_7.peg
   MetaNetX MNXR31741

6. imidazoleglycerol-phosphate dehydratase, EC 4.2.1.19
   D-erythro-1-(Imidazol-4-yl)glycerol 3-phosphate => Water + 3-(Imidazol-4-yl)-2-oxopropyl phosphate  (cytosol)
   Genes: 1306409.3.638_8.peg
   MetaNetX MNXR3090

7. Histidinol-phosphate aminotransferase (EC 2.6.1.9)
   2-Oxoglutarate + L-Histidinol phosphate <=> L-glutamate + 3-(Imidazol-4-yl)-2-oxopropyl phosphate  (cytosol)
   Genes: 1306409.3.1512_9.peg or 1306409.3.3218_9.peg or 1306409.3.637_9.peg
   MetaNetX MNXR31722

8. histidinol-phosphatase, EC 3.1.3.15
   Water + L-Histidinol phosphate => L-Histidinol + hydrogenphosphate  (cytosol)
   Genes: 1306409.3.1685_11.peg or 1306409.3.1687_11.peg or 1306409.3.417_11.peg
   MetaNetX MNXR2969

9. histidinol dehydrogenase, EC 1.1.1.23
   Water + L-Histidinol + 2 Nicotinamide adenine dinucleotide => 3 proton + L-histidine + 2 Nicotinamide adenine dinucleotide - reduced  (cytosol)
   Genes: 1306409.3.636_15.peg
   MetaNetX MNXR2968

10. L-histidinol:NAD+ oxidoreductase
   L-Histidinol + Nicotinamide adenine dinucleotide <=> proton + L-Histidinal + Nicotinamide adenine dinucleotide - reduced  (cytosol)
   Genes: (CBDKU1_RS03145 or hisD [WP_003425009.1]) or (hisD [WP_003425009.1] or CBDKU1_RS03145)
   MetaNetX MNXR58251

11. L-histidinal:NAD+ oxidoreductase
   Water + L-Histidinal + Nicotinamide adenine dinucleotide => 2 proton + L-histidine + Nicotinamide adenine dinucleotide - reduced  (cytosol)
   Genes: (CBDKU1_RS03145 or hisD [WP_003425009.1]) or (CBDKU1_RS03145 or hisD [WP_003425009.1])
   MetaNetX MNXR59227

12. Imidazole Acetaldeyde Dehydrogenase, EC 1.2.1.3
   Water + imidazole-4-acetaldehyde + Nicotinamide adenine dinucleotide => 2 proton + imidazol-4-ylacetate + Nicotinamide adenine dinucleotide - reduced  (cytosol)
   Genes: CBDKU1_RS04710 or WP_003426155.1
   Rhea 31062; KEGG R04065; MetaNetX MNXR95745

13. iad[c] amidohydrolase, EC 3.5.1.4
   Water + Indole-3-acetamide => indole-3-acetate + Ammonium  (cytosol)
   Genes: CBDKU1_RS00445
   MetaNetX MNXR81679

14. Imidazolonepropionase, EC 3.5.2.7
   4-Imidazolone-5-propanoate + Water => N-Formimidoyl-L-glutamate + proton  (cytosol)
   Genes: CBDKU1_RS18605 or WP_003432605.1
   Rhea 23663; KEGG R02288; MetaNetX MNXR100896

15. formimidoylglutamase, EC 3.5.3.8
   N-Formimidoyl-L-glutamate + Water + proton => Formamide + L-glutamate  (cytosol)
   Genes: CBDKU1_RS09960 or CBDKU1_RS16770
   MetaNetX MNXR33152

16. N-Formyl-L-aspartate amidohydrolase
   Water + N-Formyl-L-aspartate <=> L-aspartate + Formate  (cytosol)
   Genes: CBDKU1_RS05325

17. Nforglu[c] amidohydrolase irreversible
   Water + N-Formyl-L-glutamate => Formate + L-glutamate  (cytosol)
   Genes: CBDKU1_RS17640

Genes: 1306409.3.634_2.peg, 1306409.3.635_1.peg, CBDKU1_RS09960, CBDKU1_RS16770, 1306409.3.636_15.peg, CBDKU1_RS03145, hisD, 1306409.3.1685_11.peg, 1306409.3.1687_11.peg, 1306409.3.417_11.peg, 1306409.3.1512_9.peg, 1306409.3.3218_9.peg, 1306409.3.637_9.peg, 1306409.3.639_7.peg, 1306409.3.638_8.peg, CBDKU1_RS04710, WP_003426155.1, CBDKU1_RS00445, CBDKU1_RS18605, WP_003432605.1, CBDKU1_RS05325, CBDKU1_RS17640, 1306409.3.642_5.peg, 1306409.3.643_4.peg, 1306409.3.640_6.peg

Subsystem: Histidine metabolism